Pentose phosphate pathway in Litomosoides sigmodontis

Class: Carbohydrate degradation. Proteins placed by automatic annotation (unreviewed entries).

Sub-pathway: D-ribose 5-phosphate from D-ribulose 5-phosphate (non-oxidative stage)
Step 1 of 1: ribose-5-phosphate isomerase (EC 5.3.1.6). Genes: NLS_LOCUS4479 (A0A3P6T7U2)
  aldehydo-D-ribose 5-phosphate = D-ribulose 5-phosphate [RHEA:14657]

Sub-pathway: D-glyceraldehyde 3-phosphate and beta-D-fructose 6-phosphate from D-ribose 5-phosphate and D-xylulose 5-phosphate (non-oxidative stage)
Step 2 of 3: transaldolase (EC 2.2.1.2). Genes: NLS_LOCUS4596 (A0A3P6T3M5)
  D-sedoheptulose 7-phosphate + D-glyceraldehyde 3-phosphate = D-erythrose 4-phosphate + beta-D-fructose 6-phosphate [RHEA:17053]

Sub-pathway: D-ribulose 5-phosphate from D-glucose 6-phosphate (oxidative stage)
Step 1 of 3: glucose-6-phosphate dehydrogenase (NADP(+)) (EC 1.1.1.49); glucose-6-phosphate dehydrogenase [NAD(P)(+)] (EC 1.1.1.363). Genes: NLS_LOCUS7383 (A0A3P6TCU0)
  D-glucose 6-phosphate + NADP(+) = 6-phospho-D-glucono-1,5-lactone + NADPH + H(+) [RHEA:15841]
Step 2 of 3: 6-phosphogluconolactonase (EC 3.1.1.31). Genes: NLS_LOCUS5156 (A0A3P6T7R0)
  6-phospho-D-glucono-1,5-lactone + H2O = 6-phospho-D-gluconate + H(+) [RHEA:12556]
Step 3 of 3: phosphogluconate dehydrogenase (NADP(+)-dependent, decarboxylating) (EC 1.1.1.44). Genes: NLS_LOCUS8115 (A0A3P6TWX9)
  6-phospho-D-gluconate + NADP(+) = D-ribulose 5-phosphate + CO2 + NADPH [RHEA:10116]
